# cldn5
Organism: Xenopus tropicalis

Ligands in cell-cell communication lists:
- angptl4: listed by ConnectomeDB2025; inferred from the human pair; PMID 21841165